Nitrate reduction (assimilation) in Marisediminitalea alba

Class: Nitrogen metabolism. Proteins placed by automatic annotation (unreviewed entries).

Other members. Genes: C6Y40_22640 (A0A2S9V4J3)
